Pathway: C5-Branched dibasic acid metabolism - Roseibium aggregatum
KEGG pathway ragg00660
Organism: Roseibium aggregatum (Prokaryotes > Bacteria > Alphaproteobacteria > Roseibium)
Genes are placed on KEGG's reference pathway by orthology. The organism may not use every step.
Class: Metabolism > Carbohydrate metabolism

Isoleucine biosynthesis, pyruvate => 2-oxobutanoate (module M00535, partly present)
1. Pyruvate => (R)-2-Methylmalate. Reaction R07399. No gene is listed for this step.
2. (R)-2-Methylmalate <=> 2-Methylmaleate. (R)-2-Methylmalate <=> 2-Methylmaleate + H2O (R03896, EC 4.2.1.35). Catalysed by 3-isopropylmalate/(R)-2-methylmalate dehydratase large subunit: leuC (QUB73_01915); 3-isopropylmalate/(R)-2-methylmalate dehydratase small subunit: leuD (QUB73_02300).
3. 2-Methylmaleate <=> D-erythro-3-Methylmalate. 2-Methylmaleate + H2O <=> D-erythro-3-Methylmalate (R03898, EC 4.2.1.35). Catalysed by 3-isopropylmalate/(R)-2-methylmalate dehydratase large subunit: leuC; 3-isopropylmalate/(R)-2-methylmalate dehydratase small subunit: leuD.
4. D-erythro-3-Methylmalate <=> 2-Oxobutanoate. 2-Oxobutanoate + CO2 + NADH + H+ <=> D-erythro-3-Methylmalate + NAD+ (R00994, EC 1.1.1.85). Catalysed by 3-isopropylmalate dehydrogenase: leuB (QUB73_03980), QUB73_20885.

Further reactions
- Pyruvate => (S)-2-Acetolactate. (S)-2-Acetolactate + CO2 <=> 2 Pyruvate (R00226, EC 2.2.1.6). Catalysed by acetolactate synthase I/II/III large subunit: QUB73_09275, QUB73_10270, QUB73_23980, QUB73_24000, QUB73_25245; acetolactate synthase I/III small subunit: ilvN (QUB73_10265).
- Propanoyl-CoA + Glyoxylate <=> L-erythro-3-Methylmalyl-CoA (R00934, EC 4.1.3.24). Catalysed by malyl-CoA/(S)-citramalyl-CoA lyase: QUB73_15510.
- L-erythro-3-Methylmalyl-CoA <=> 2-Methylfumaryl-CoA. L-erythro-3-Methylmalyl-CoA <=> 2-Methylfumaryl-CoA + H2O (R05076, EC 4.2.1.148). Catalysed by 2-methylfumaryl-CoA hydratase: QUB73_03620.
- Itaconate <=> Itaconyl-CoA. ATP + Itaconate + CoA <=> ADP + Orthophosphate + Itaconyl-CoA (R02404, EC 6.2.1.5). Catalysed by succinyl-CoA synthetase alpha subunit: sucD (QUB73_25970); succinyl-CoA synthetase beta subunit: sucC (QUB73_25975).
- Itaconyl-CoA <=> Itaconate. Succinyl-CoA + Itaconate <=> Succinate + Itaconyl-CoA (R02407, EC 2.8.3.-). Catalysed by itaconate CoA-transferase: QUB73_10990.
- (3S)-Citramalyl-CoA <=> Pyruvate. (3S)-Citramalyl-CoA <=> Acetyl-CoA + Pyruvate (R00237, EC 4.1.3.25). Catalysed by malyl-CoA/(S)-citramalyl-CoA lyase: QUB73_15510.
- (S)-2-Methylmalate <=> (3S)-Citramalyl-CoA. Succinyl-CoA + (S)-2-Methylmalate <=> Succinate + (3S)-Citramalyl-CoA (R03154, EC 2.8.3.22). Catalysed by itaconate CoA-transferase: QUB73_10990.
